MapMan bin: Cell wall organisation > cellulose > cellulose synthase complex (CSC) > CSC components > cellulose synthase (CesA)
Species: Chara braunii
Database: MapMan bin assignment (PLAZA 5.0)
Identifier: 21.1.1.1.1
Parent bin: Cell wall organisation > cellulose > cellulose synthase complex (CSC) > CSC components

Genes assigned to this bin (9):
CBR_g22266, CBR_g31305, CBR_g31308, CBR_g31707, CBR_g36336, CBR_g38962, CBR_g45235, CBR_g49201, CBR_g52173
